Organism: Corynebacterium cystitidis DSM 20524. Proteins placed by automatic annotation (unreviewed entries).

Sub-pathway: dUMP from dCTP
Step 1 of 1: dCTP deaminase (dUMP-forming) (EC 3.5.4.30). Genes: dcd (SAMN05661109_01347, A0A1H9T7G8)
  dCTP + 2 H2O = dUMP + NH4(+) + diphosphate [RHEA:19205]

Sub-pathway: dUMP from dCTP (dUTP route)
Step 2 of 2: dUTP diphosphatase (EC 3.6.1.23). Genes: dut (SAMN05661109_00265, A0A1H9PAU6)
  dUTP + H2O = dUMP + diphosphate + H(+) [RHEA:10248]

Pathway: dUMP biosynthesis (pyrimidine metabolism) in Corynebacterium cystitidis DSM 20524.
